One subsystem of Gut microbiome atlas model msp_0849, a genome-scale metabolic model of unclassified Alistipes (metagenomic species pangenome msp_0849): 7 reactions.
The model file names no subsystems; reactions are grouped by the subsystem or pathway that their identifiers have in BiGG, VMH, KEGG or MetaCyc, so a group may be only a fragment of its pathway.

- ATP + D-Glucose → ADP + D-glucose-6-phosphate in the cytosol. ATP:D-glucose 6-phosphotransferase (EC 2.7.1.1, 2.7.1.2), no gene assigned.
- NADH + H+ + 2-Inosose → NAD + L-Inositol in the cytosol. myo-Inositol:NAD+ 2-oxidoreductase (EC 1.1.1.18), no gene assigned.
- H2O + Inositol 3-phosphate → Phosphate + H+ + L-Inositol in the cytosol. 1D-myo-Inositol 3-phosphate phosphahydrolase (EC 3.1.3.25), no gene assigned.
- Glucose-1-phosphate + TTP ⇌ PPi + dTDPglucose in the cytosol. dTTP:alpha-D-glucose-1-phosphate thymidylyltransferase (EC 2.7.7.24, 2.7.7.33), no gene assigned.
- dTDPglucose → H2O + dTDP-4-oxo-6-deoxy-D-glucose in the cytosol. dTDPglucose 4,6-hydro-lyase (EC 4.2.1.46), no gene assigned.
- dTDP-4-oxo-6-deoxy-D-glucose ⇌ dTDP-4-oxo-L-rhamnose in the cytosol. dTDP-4-dehydro-6-deoxy-D-glucose 3,5-epimerase (EC 5.1.3.13), no gene assigned.
- NADPH + H+ + dTDP-4-oxo-L-rhamnose → NADP + dTDP-rhamnose in the cytosol. dTDP-6-deoxy-L-mannose:NADP+ 4-oxidoreductase (EC 1.1.1.133), no gene assigned.

Subsystem: Streptomycin biosynthesis